Pentose phosphate pathway in Rothia terrae

Class: Carbohydrate degradation. Proteins placed by automatic annotation (unreviewed entries).

Sub-pathway: D-glyceraldehyde 3-phosphate and beta-D-fructose 6-phosphate from D-ribose 5-phosphate and D-xylulose 5-phosphate (non-oxidative stage)
Step 2 of 3: transaldolase (EC 2.2.1.2). Genes: tal (IDM49_06675, A0A7H2BBB1)
  D-sedoheptulose 7-phosphate + D-glyceraldehyde 3-phosphate = D-erythrose 4-phosphate + beta-D-fructose 6-phosphate [RHEA:17053]

Sub-pathway: D-ribulose 5-phosphate from D-glucose 6-phosphate (oxidative stage)
Step 1 of 3: glucose-6-phosphate dehydrogenase (NADP(+)) (EC 1.1.1.49); glucose-6-phosphate dehydrogenase [NAD(P)(+)] (EC 1.1.1.363). Genes: zwf (IDM49_06680, A0A7H2BBB2)
  D-glucose 6-phosphate + NADP(+) = 6-phospho-D-glucono-1,5-lactone + NADPH + H(+) [RHEA:15841]
Step 2 of 3: 6-phosphogluconolactonase (EC 3.1.1.31). Genes: pgl (IDM49_06690, A0A7H2BBB4)
  6-phospho-D-glucono-1,5-lactone + H2O = 6-phospho-D-gluconate + H(+) [RHEA:12556]
Step 3 of 3: phosphogluconate dehydrogenase (NADP(+)-dependent, decarboxylating) (EC 1.1.1.44). Genes: gndA (IDM49_05245, A0A7H2BG59)
  6-phospho-D-gluconate + NADP(+) = D-ribulose 5-phosphate + CO2 + NADPH [RHEA:10116]
